Organism: Companilactobacillus bobalius DSM 19674. Proteins placed by automatic annotation (unreviewed entries).

Sub-pathway: L-asparagine from L-aspartate (ammonia route)
Step 1 of 1: aspartate--ammonia ligase (EC 6.3.1.1). Genes: asnA (FC78_GL001124, A0A0R1KTI9)
  L-aspartate + NH4(+) + ATP = L-asparagine + AMP + diphosphate + H(+) [RHEA:11372]

Pathway: L-asparagine biosynthesis (amino-acid biosynthesis) in Companilactobacillus bobalius DSM 19674.
